Photosynthesis > photophosphorylation > linear electron flow > ferredoxin-NADP reductase (FNR) activity > regulatory protein (LIR1) of FNR activity
Glycine max, MapMan bin assignment (MapMan store resource 533)

Identifier: 1.1.5.2.3
Parent bin: Photosynthesis > photophosphorylation > linear electron flow > ferredoxin-NADP reductase (FNR) activity

Genes assigned to this bin (2):
- LOC100305960 (putative light-regulated protein 1)
- LOC100816615 (light-regulated protein-like)
